Pathway: Folate biosynthesis - Geodermatophilus sp. DSM 44513
KEGG pathway geod00790
Organism: Geodermatophilus sp. DSM 44513
Projected from a reference pathway through KEGG orthologs, so not all of it need apply to this organism.
Only part of this genome's gene assignments is listed here.
Class: Metabolism > Metabolism of cofactors and vitamins

Reactions:
6-(Hydroxymethyl)-7,8-dihydropterin => 6-Hydroxymethyl-7,8-dihydropterin diphosphate. ATP + 6-(Hydroxymethyl)-7,8-dihydropterin <=> AMP + 6-Hydroxymethyl-7,8-dihydropterin diphosphate (R03503, EC 2.7.6.3). Catalysed by 2-amino-4-hydroxy-6-hydroxymethyldihydropteridine diphosphokinase: folK (RTG05_02945).
6-(Hydroxymethyl)-7,8-dihydropterin => Dihydropteroate. 6-(Hydroxymethyl)-7,8-dihydropterin + 4-Aminobenzoate <=> Dihydropteroate + H2O (R03066, EC 2.5.1.15). Catalysed by dihydropteroate synthase: folP (RTG05_02935).
6-Hydroxymethyl-7,8-dihydropterin diphosphate => Dihydropteroate. 6-Hydroxymethyl-7,8-dihydropterin diphosphate + 4-Aminobenzoate <=> Diphosphate + Dihydropteroate (R03067, EC 2.5.1.15). Catalysed by dihydropteroate synthase: folP.
